UMP biosynthesis via de novo pathway in Paracoccus litorisediminis

Class: Pyrimidine metabolism. Proteins placed by automatic annotation (unreviewed entries).

Sub-pathway: (S)-dihydroorotate from bicarbonate
Step 1 of 3: carbamoyl-phosphate synthase (glutamine-hydrolyzing) (EC 6.3.5.5); glutaminase (EC 3.5.1.2). Genes: carA (GL300_02880, A0A844HKB2)
  hydrogencarbonate + L-glutamine + 2 ATP + H2O = carbamoyl phosphate + L-glutamate + 2 ADP + phosphate + 2 H(+) [RHEA:18633]
  L-glutamine + H2O = L-glutamate + NH4(+) [RHEA:15889]
Step 1 of 3: carbamoyl-phosphate synthase (glutamine-hydrolyzing) (EC 6.3.5.5); carbamoyl-phosphate synthase (ammonia) (EC 6.3.4.16). Genes: carB (GL300_10895, A0A844HMX9)
  hydrogencarbonate + L-glutamine + 2 ATP + H2O = carbamoyl phosphate + L-glutamate + 2 ADP + phosphate + 2 H(+) [RHEA:18633]
  hydrogencarbonate + NH4(+) + 2 ATP = carbamoyl phosphate + 2 ADP + phosphate + 2 H(+) [RHEA:18029]
Step 2 of 3: aspartate carbamoyltransferase (EC 2.1.3.2). Genes: pyrB (GL300_22665, A0A844HU73)
  carbamoyl phosphate + L-aspartate = N-carbamoyl-L-aspartate + phosphate + H(+) [RHEA:20013]
Step 3 of 3: dihydroorotase (EC 3.5.2.3). Genes: pyrC (GL300_01760, A0A844HGF4)
  (S)-dihydroorotate + H2O = N-carbamoyl-L-aspartate + H(+) [RHEA:24296]

Sub-pathway: orotate from (S)-dihydroorotate (quinone route)
Step 1 of 1: dihydroorotate dehydrogenase (quinone) (EC 1.3.5.2). Genes: GL300_02240 (A0A844HHV2)
  (S)-dihydroorotate + a quinone = orotate + a quinol [RHEA:30187]

Sub-pathway: UMP from orotate
Step 1 of 2: orotate phosphoribosyltransferase (EC 2.4.2.10). Genes: pyrE (GL300_01765, A0A844HEU4)
  orotidine 5'-phosphate + diphosphate = orotate + 5-phospho-alpha-D-ribose 1-diphosphate [RHEA:10380]
Step 2 of 2: orotidine-5'-phosphate decarboxylase (EC 4.1.1.23). Genes: pyrF (GL300_08710, A0A844HLI2)
  orotidine 5'-phosphate + H(+) = UMP + CO2 [RHEA:11596]
